AMP biosynthesis via de novo pathway in Sulfurimonas hongkongensis

Class: Purine metabolism. Proteins placed by automatic annotation (unreviewed entries).

Sub-pathway: AMP from IMP
Step 1 of 2: adenylosuccinate synthase (EC 6.3.4.4). Genes: purA (M947_05900, T0KR44)
  IMP + L-aspartate + GTP = N(6)-(1,2-dicarboxyethyl)-AMP + GDP + phosphate + 2 H(+) [RHEA:15753]
Step 2 of 2: adenylosuccinate lyase (EC 4.3.2.2). Genes: M947_02630 (T0JGR4)
  (2S)-2-[5-amino-1-(5-phospho-beta-D-ribosyl)imidazole-4-carboxamido]succinate = 5-amino-1-(5-phospho-beta-D-ribosyl)imidazole-4-carboxamide + fumarate [RHEA:23920]
  N(6)-(1,2-dicarboxyethyl)-AMP = fumarate + AMP [RHEA:16853]
